Pathway: Vancomycin resistance - Mycolicibacter virginiensis
KEGG pathway mvm01502
Organism: Mycolicibacter virginiensis (Prokaryotes > Bacteria > Actinomycetota > Mycolicibacter)
The steps and any description are KEGG's general ones. This genome's genes are matched to them by orthology.
Class: Human Diseases > Drug resistance: antimicrobial

Vancomycin (VCM) is a glycopeptide antibiotic agent that inhibits the synthesis of peptidolgycan in the production of bacterial cell walls. It is active in most Gram-positive bacteria and acts by binding to the D-Ala-D-Ala C-terminus of pentapeptide, thus blocking the addition of subunits to the peptidoglycan backbone. The resistance to VCM was first described among enterococci in the late 1980s in Europe. Subsequently, vancomycin-resistant enteococci (VRE) have been observed in many countries. The genes encoding resistance are carried on plasmids that can tranfer themselves from cell to cell and on tranponsons that can jump from plamids to the chromosome. Up to now, at least six resistance operon types are characterized, namely VanA, VanB, VanC, VanD, VanE and VanG. The VanA and VanB operons are detected on plasmids or in the chromosome, whereas the rest are found in the chromosome. In addition, Streptomyces, which is non-pathogenic, non-glycopeptide-producing actinomycete, also shows high-level resistance to VCM. In Streptomyces, novel genes (vanK and vanJ) are characterized with no counterparts found in the resistance clusters of pathogenic bacteria. The expression of vancomycin resistance pathway is induced by the VanS-VanR two component system, and D-Ala-D-Lac or D-Ala-D-Ser dipsipeptides are formed in place of D-Ala-D-Ala dipeptide. Thus, VCM cannot bind to pentadepsipeptide[D-Lac] or pentadepsipeptide[D-Ser]. The D-Ala-D-Lac variation shows high levels of resistance to VCM, especially in VanA type, wheras the D-Ala-D-Ser variation shows low levels of resistance. The modified pepidoglycan can interact with cross-linking enzymes (PBPs), thus cell wall is successfully formed.

## Genes
* MJO54_11400: D-alanyl-D-alanine dipeptidase [K08641; EC 3.4.13.22]
* MJO54_15300: D-alanine--D-alanine ligase [K01921; EC 6.3.2.4]
* alr (MJO54_18420): alanine racemase [K01775; EC 5.1.1.1]
* MJO54_09760: UDP-N-acetylmuramoyl-tripeptide--D-alanyl-D-alanine ligase [K01929; EC 6.3.2.10]
* mraY (MJO54_09765): phospho-N-acetylmuramoyl-pentapeptide-transferase [K01000; EC 2.7.8.13]
* murG (MJO54_09780): undecaprenyldiphospho-muramoylpentapeptide beta-N-acetylglucosaminyltransferase [K02563; EC 2.4.1.227]
